CD320
Organism: Sus scrofa

Ligands in cell-cell communication lists:
1. TCN2: listed by ConnectomeDB2025; inferred from the human pair; PMID 27411955